Caprolactam degradation - Nocardia asteroides
KEGG pathway nad00930
Organism: Nocardia asteroides (Prokaryotes > Bacteria > Actinomycetota > Nocardia)
Derived from the reference map by orthology, which does not show that the pathway is active here.
Class: Metabolism > Xenobiotics biodegradation and metabolism

## Reactions
epsilon-Caprolactone => 6-Hydroxyhexanoic acid. epsilon-Caprolactone + H2O <=> 6-Hydroxyhexanoic acid (R03751, EC 3.1.1.17, 3.1.1.83). Catalysed by gluconolactonase: NCTC11293_04383; epsilon-lactone hydrolase: mlhB_3 (NCTC11293_04103), mlhB_4 (NCTC11293_06010).
5-Carboxy-2-pentenoyl-CoA => (3S)-3-Hydroxyadipyl-CoA. 5-Carboxy-2-pentenoyl-CoA + H2O <=> (3S)-3-Hydroxyadipyl-CoA (R06942, EC 4.2.1.17). Catalysed by enoyl-CoA hydratase: echA8_4 (NCTC11293_01921), echA8_6 (NCTC11293_04091), NCTC11293_05574; 3-hydroxyacyl-CoA dehydrogenase / enoyl-CoA hydratase / 3-hydroxybutyryl-CoA epimerase: fadB_1 (NCTC11293_01030), fadJ (NCTC11293_04089).
(3S)-3-Hydroxyadipyl-CoA => 3-Oxoadipyl-CoA. (3S)-3-Hydroxyadipyl-CoA + NAD+ <=> 3-Oxoadipyl-CoA + NADH + H+ (R06941, EC 1.1.1.157, 1.1.1.35). Catalysed by 3-hydroxyacyl-CoA dehydrogenase: paaH_2 (NCTC11293_05196); 3-hydroxyacyl-CoA dehydrogenase / enoyl-CoA hydratase / 3-hydroxybutyryl-CoA epimerase: fadB_1, fadJ.
Cyclohexane => Cyclohexanol. Cyclohexane + Oxygen + NADH + H+ <=> Cyclohexanol + NAD+ + H2O (R06945, EC 1.14.15.3). Catalysed by alkane 1-monooxygenase: alkB (NCTC11293_03692), alkB1_1 (NCTC11293_05918), alkB1_2 (NCTC11293_05922).
